Propanoate degradation in Mycolicibacterium sphagni

Class: Organic acid metabolism. Proteins placed by automatic annotation (unreviewed entries).

Member: aconitate hydratase (EC 4.2.1.3); 2-methylisocitrate dehydratase (EC 4.2.1.99). Genes: acnA (CG716_07855, A0A255DMT8)
  citrate = D-threo-isocitrate [RHEA:10336]
  (2S,3R)-3-hydroxybutane-1,2,3-tricarboxylate = 2-methyl-cis-aconitate + H2O [RHEA:17941]
Member: methylisocitrate lyase (EC 4.1.3.30). Genes: prpB (CG716_23585, A0A255DGI3)
  (2S,3R)-3-hydroxybutane-1,2,3-tricarboxylate = pyruvate + succinate [RHEA:16809]
Member: 2-methylisocitrate dehydratase (EC 4.2.1.99). Genes: leuC (CG716_02985, A0A255DT56)
  (2S,3R)-3-hydroxybutane-1,2,3-tricarboxylate = 2-methyl-cis-aconitate + H2O [RHEA:17941]
